Folate transport and metabolism - Populus trichocarpa (black cottonwood)
KEGG pathway pop04981
Organism: Populus trichocarpa (black cottonwood) (Eukaryotes > Plants > Eudicots > Willow family)
Genes are placed on KEGG's reference pathway by orthology. The organism may not use every step.
Class: Organismal Systems > Digestive system

## Genes
7464849: homocysteine S-methyltransferase 2 [K00547; EC 2.1.1.10]
7466898: homocysteine S-methyltransferase 1 [K00547; EC 2.1.1.10]
7467500: homocysteine S-methyltransferase 3 [K00547; EC 2.1.1.10]
7474182: homocysteine S-methyltransferase 3 [K00547; EC 2.1.1.10]
7480020: homocysteine S-methyltransferase 2 isoform X1 [K00547; EC 2.1.1.10]
18094907: serine hydroxymethyltransferase 7 isoform X2 [K00600; EC 2.1.2.1]
18107098: serine hydroxymethyltransferase 4 [K00600; EC 2.1.2.1]
7455512: serine hydroxymethyltransferase 1, mitochondrial [K00600; EC 2.1.2.1]
7461640: serine hydroxymethyltransferase 4 [K00600; EC 2.1.2.1]
7461838: serine hydroxymethyltransferase, mitochondrial [K00600; EC 2.1.2.1]
7462269: serine hydroxymethyltransferase 3, chloroplastic [K00600; EC 2.1.2.1]
7463188: serine hydroxymethyltransferase 7 [K00600; EC 2.1.2.1]
7469117: serine hydroxymethyltransferase 7 [K00600; EC 2.1.2.1]
7497767: serine hydroxymethyltransferase 1, mitochondrial [K00600; EC 2.1.2.1]
7458949: folylpolyglutamate synthase-like isoform X1 [K01930; EC 6.3.2.17]
7473592: folylpolyglutamate synthase isoform X1 [K01930; EC 6.3.2.17]
7487982: folylpolyglutamate synthase isoform X1 [K01930; EC 6.3.2.17]
7490368: folylpolyglutamate synthase isoform X1 [K01930; EC 6.3.2.17]
7469235: 5-formyltetrahydrofolate cyclo-ligase-like protein COG0212 [K01934; EC 6.3.3.2]
7483458: 5-formyltetrahydrofolate cyclo-ligase, mitochondrial isoform X2 [K01934; EC 6.3.3.2]
18095511: ABC transporter G family member 10 [K05681]
18095621: ABC transporter G family member 9 [K05681]
18098434: ABC transporter G family member 14 [K05681]
18104448: ABC transporter G family member 25 [K05681]
18104506: ABC transporter G family member 10 [K05681]
18105635: ABC transporter G family member 4 [K05681]
18106708: ABC transporter G family member 11 [K05681]
18107060: ABC transporter G family member 1 [K05681]
18107914: ABC transporter G family member 11 [K05681]
7454871: ABC transporter G family member 23 [K05681]
7455612: ABC transporter G family member 22 isoform X2 [K05681]
7455959: ABC transporter G family member 10 [K05681]
7459797: ABC transporter G family member 7 [K05681]
7460840: ABC transporter G family member 9 [K05681]
7461684: ABC transporter G family member 1 [K05681]
7461685: ABC transporter G family member 1 [K05681]
7462513: ABC transporter G family member STR [K05681]
7465139: ABC transporter G family member 15 [K05681]
7467377: ABC transporter G family member 15 [K05681]
7467420: ABC transporter G family member 25 [K05681]
7469787: ABC transporter G family member 6 [K05681]
7478193: ABC transporter G family member 14 [K05681]
7479144: ABC transporter G family member 5 [K05681]
7479183: ABC transporter G family member 1 isoform X2 [K05681]
7482333: ABC transporter G family member 15 [K05681]
7485127: ABC transporter G family member 26 [K05681]
7485741: ABC transporter G family member 15 isoform X1 [K05681]
7486716: ABC transporter G family member STR [K05681]
7488069: ABC transporter G family member 22 [K05681]
7489380: ABC transporter G family member 21 isoform X1 [K05681]
7489611: ABC transporter G family member 6 [K05681]
7490162: ABC transporter G family member 5 [K05681]
7492266: ABC transporter G family member 20 [K05681]
7494063: ABC transporter G family member 20 [K05681]
7496611: ABC transporter G family member 1 [K05681]
7496947: ABC transporter G family member 20 [K05681]
7497745: ABC transporter G family member STR2 [K05681]
